Pathway: Benzoate degradation - Halopiger xanaduensis
KEGG pathway hxa00362
Organism: Halopiger xanaduensis (Prokaryotes > Archaea > Methanobacteriota > Halopiger)
Projected from a reference pathway through KEGG orthologs, so not all of it need apply to this organism.
Class: Metabolism > Xenobiotics biodegradation and metabolism

## Reactions
- Catechol => 2-Hydroxymuconate semialdehyde. Catechol + Oxygen <=> 2-Hydroxymuconate semialdehyde (R00816, EC 1.13.11.2). Catalysed by catechol 2,3-dioxygenase: Halxa_3901.
- 3-Oxoadipyl-CoA => Succinyl-CoA + Acetyl-CoA. Succinyl-CoA + Acetyl-CoA <=> CoA + 3-Oxoadipyl-CoA (R00829, EC 2.3.1.16). Catalysed by acetyl-CoA acyltransferase: Halxa_1757.
- 3-Oxopimeloyl-CoA => Glutaryl-CoA. 3-Oxopimeloyl-CoA + CoA <=> Glutaryl-CoA + Acetyl-CoA (R05586, EC 2.3.1.16). Catalysed by acetyl-CoA acyltransferase: Halxa_1757.
- Glutaryl-CoA => Crotonoyl-CoA. Glutaryl-CoA + Electron-transferring flavoprotein <=> Crotonoyl-CoA + Reduced electron-transferring flavoprotein + CO2 (R02488, EC 1.3.8.6). Catalysed by glutaryl-CoA dehydrogenase: Halxa_1879.
- (S)-3-Hydroxybutanoyl-CoA => Acetoacetyl-CoA. (S)-3-Hydroxybutanoyl-CoA + NADP+ <=> Acetoacetyl-CoA + NADPH + H+ (R01976, EC 1.1.1.157). Catalysed by 3-hydroxybutyryl-CoA dehydrogenase: Halxa_2644.
- Acetoacetyl-CoA => Acetyl-CoA. 2 Acetyl-CoA <=> CoA + Acetoacetyl-CoA (R00238, EC 2.3.1.16, 2.3.1.9). Catalysed by acetyl-CoA C-acetyltransferase: Halxa_3029, Halxa_3137, Halxa_3951; acetyl-CoA acyltransferase: Halxa_1757.
- 3-Sulfocatechol => 2-Hydroxymuconate. 3-Sulfocatechol + Oxygen + H2O <=> 2-Hydroxymuconate + Sulfite (R07795, EC 1.13.11.2). Catalysed by catechol 2,3-dioxygenase: Halxa_3901.
